# Two-component system - Stutzerimonas kunmingensis
KEGG pathway pkg02020
Organism: Stutzerimonas kunmingensis (Prokaryotes > Bacteria > other Gammaproteobacteria > Stutzerimonas)
Derived from the reference map by orthology, which does not show that the pathway is active here.
Class: Environmental Information Processing > Signal transduction

Two-component signal transduction systems enable bacteria to sense, respond, and adapt to changes in their environment or in their intracellular state. Each two-component system consists of a sensor protein-histidine kinase (HK) and a response regulator (RR). In the prototypical two-component pathway, the sensor HK phosphorylates its own conserved His residue in response to a signal(s) in the environment. Subsequently, the phosphoryl group of HK is transferred onto a specific Asp residue on the RR. The activated RR can then effect changes in cellular physiology, often by regulating gene expression. Two-component pathways thus often enable cells to sense and respond to stimuli by inducing changes in transcription.

Interactions and regulation (reference wiring, genes placed by orthology):
* Key: -> activation, -| inhibition, => induced expression, =| repressed expression, --- binding, -+- dissociation, ..> indirect effect, -/- lost interaction, ... state change.
* Orthophosphate is linked to phoR (relation type not given)
* phoR -> phoB; LW136_22210 [phoB1] (phosphorylation)
* LW136_22210 [phoB1] => family [phoD]
* Nitrate/Nitrite is linked to LW136_18215 [narX] (relation type not given)
* LW136_18215 [narX] -> narL (phosphorylation)
* narL => LW136_18195 [narG]; narH; narJ; narI
* Potassium cation is linked to LW136_20815 [envZ] (relation type not given)
* LW136_20815 [envZ] -> ompR (phosphorylation)
* LW136_09160 [rstB] -> LW136_09155 [rstA] (phosphorylation)
* LW136_13770 [cpxR] => LW136_06950 [degP]
* csrA => LW136_09335 [barA]
* LW136_09335 [barA] -> uvrY (phosphorylation)
* Copper is linked to LW136_03875 [cusS] group (LW136_03875 [cusS], LW136_04020 [cusS], LW136_05675 [cusS], LW136_15230 [cusS], LW136_22585 [cusS]) (relation type not given)
* LW136_03875 [cusS] group -> LW136_03940 [cusR] group (LW136_03940 [cusR], LW136_04025 [cusR], LW136_05670 [cusR], LW136_15235 [cusR], LW136_22580 [cusR]) (phosphorylation)
* LW136_03940 [cusR] group => LW136_03845 [cusC]/LW136_11765 [cusC]/LW136_22485 [cusC]; LW136_03865 [cusF]/LW136_18405 [cusF]; LW136_03850 [cusB]/LW136_11770 [cusB]/LW136_22480 [cusB]; LW136_03855 [cusA]/LW136_11775 [cusA]/LW136_22475 [cusA]
* L-Noradrenaline/L-Adrenaline -> LW136_15225 [qseC]/LW136_18150 [qseC]
* LW136_15225 [qseC]/LW136_18150 [qseC] -> LW136_15220 [qseB]/LW136_18145 [qseB] (phosphorylation)
* LW136_15220 [qseB]/LW136_18145 [qseB] => LW136_10490 [fliC]; fliA; motA/LW136_14205 [motA]/LW136_14450 [motA]
* LW136_01090 [tctE] -> LW136_01095 [tctD] (phosphorylation)
* LW136_01095 [tctD] => LW136_01115 [tctA]/LW136_01900 [tctA]; LW136_01110 [tctB]/LW136_01905 [tctB]; LW136_01105 [tctC]/LW136_01910 [tctC]
* Nitrogen is linked to glnL (relation type not given)
* glnL -> ntrC (phosphorylation)
* ntrC => glnT group (glnT, glnA, LW136_22125 [glnA], LW136_22135 [glnA])
* Succinate/(S)-Malate/L-Aspartate is linked to LW136_21540 [dctB]/LW136_22020 [dctB] (relation type not given)
* LW136_21540 [dctB]/LW136_22020 [dctB] -> LW136_21545 [dctD]/LW136_22025 [dctD] (phosphorylation)
* LW136_03085 [pilS] -> the complex of LW136_03080 [pilR] + LW136_17125 [rpoN] (phosphorylation)
* the complex of LW136_03080 [pilR] + LW136_17125 [rpoN] => LW136_17015 [pilA]
* LW136_01020 [kinB] -> algB (phosphorylation)
* L-Noradrenaline/L-Adrenaline is linked to LW136_15225 [qseC]/LW136_18150 [qseC] (relation type not given)
* the complex of LW136_01535 [pilJ] + LW136_01545 [chpA] + LW136_01530 [pilI] -> pilG; pilH (phosphorylation)
* the complex of LW136_14460 [cheA] + LW136_01060 [aer] group (LW136_01060 [aer], LW136_01070 [aer], LW136_10415 [aer], LW136_16550 [aer], LW136_01800 [mcp], LW136_03065 [mcp], LW136_03190 [mcp], LW136_03235 [mcp], LW136_03745 [mcp], LW136_05525 [mcp], LW136_06465 [mcp], LW136_06470 [mcp], LW136_06635 [mcp], LW136_09065 [mcp], LW136_09635 [mcp], LW136_10625 [mcp], LW136_10945 [mcp], LW136_10990 [mcp], LW136_11920 [mcp], LW136_12415 [mcp], LW136_12705 [mcp], LW136_12745 [mcp], LW136_16720 [mcp], LW136_18310 [mcp], LW136_19865 [mcp], LW136_20470 [mcp], LW136_20770 [mcp]) + LW136_14430 [cheW]/LW136_14435 [cheW] -> LW136_14470 [cheY]; LW136_02015 [cheB]/LW136_14455 [cheB]; LW136_07965 [cheV]/LW136_13945 [cheV] (phosphorylation)
* LW136_02015 [cheB]/LW136_14455 [cheB] -| LW136_01060 [aer] group (demethylation)
* cheR/LW136_02010 [cheR] -> LW136_01060 [aer] group (methylation)
* LW136_01545 [chpA] -> LW136_01550 [chpB] (phosphorylation)
* LW136_01550 [chpB] -| LW136_01535 [pilJ] (demethylation)
* LW136_01540 [pilK] -> LW136_01535 [pilJ] (methylation)
* (S)-Malate is linked to dcuS (relation type not given)
* dcuS -> LW136_20455 [malR]
* LW136_20455 [malR] => LW136_20465 [maeN]
* LW136_19630 [algZ] -> LW136_19625 [algR] (phosphorylation)
* LW136_14350 [flrA] => LW136_14345 [flrB]
* LW136_14345 [flrB] -> LW136_14340 [flrC] (phosphorylation)
* LW136_17125 [rpoN] => LW136_14345 [flrB]
* LW136_17260 [regB] -> LW136_17255 [regA] (phosphorylation)
* LW136_17255 [regA] => LW136_01130 [CYC]/LW136_03665 [CYC]; petA; LW136_16955 [CYTB]; LW136_16950 [CYC1]; ccoN; ccoO; LW136_10380 [ccoQ]; ccoP; LW136_10230 [cydA]; cydB; cydX
* LW136_11110 [two-component system, sensor histidine kinase] -> LW136_14545 [hptB] (phosphorylation)
* LW136_14545 [hptB] -> LW136_14550 [hsbR] (phosphorylation)
* LW136_14550 [hsbR] -| LW136_14555 [hsbA] (phosphorylation)
* LW136_14555 [hsbA] -| flgM
* flgM -| fliA

Genes:
* phoR (LW136_20115): phosphate regulon sensor histidine kinase PhoR [K07636; EC 2.7.13.3]
* phoB (LW136_20110): phosphate regulon transcriptional regulator PhoB [K07657]
* LW136_22210: response regulator [K07658]
* LW136_02890: alkaline phosphatase
* family: protein [K01113; EC 3.1.3.1]
* [EC:3.1.3.1]
* LW136_01170: phosphate ABC transporter substrate-binding protein PstS family protein [K02040]
* LW136_12290: substrate-binding domain-containing protein [K02040]
* LW136_20815: ATP-binding protein [K07638; EC 2.7.13.3]
* ompR (LW136_20820): two-component system response regulator OmpR [K07659]
* LW136_13770: response regulator transcription factor [K07662]
* LW136_09160: ATP-binding protein [K07639; EC 2.7.13.3]
* LW136_09155: winged helix-turn-helix domain-containing protein [K07661]
* LW136_06950: DegQ family serine endoprotease [K04771; EC 3.4.21.107]
* LW136_12245: MdtA/MuxA family multidrug efflux RND transporter periplasmic adaptor subunit [K07799]
* LW136_12240: MdtB/MuxB family multidrug efflux RND transporter permease subunit [K07788]
* LW136_12235: efflux RND transporter permease subunit [K07789]
* LW136_03875: heavy metal sensor histidine kinase [K07644; EC 2.7.13.3]
* LW136_04020: heavy metal sensor histidine kinase [K07644; EC 2.7.13.3]
* LW136_05675: heavy metal sensor histidine kinase [K07644; EC 2.7.13.3]
* LW136_15230: heavy metal sensor histidine kinase [K07644; EC 2.7.13.3]
* LW136_22585: heavy metal sensor histidine kinase [K07644; EC 2.7.13.3]
* LW136_03940: heavy metal response regulator transcription factor [K07665]
* LW136_04025: heavy metal response regulator transcription factor [K07665]
* LW136_05670: heavy metal response regulator transcription factor [K07665]
* LW136_15235: heavy metal response regulator transcription factor [K07665]
* LW136_22580: heavy metal response regulator transcription factor [K07665]
* LW136_03845: TolC family protein [K07796]
* LW136_11765: TolC family protein [K07796]
* LW136_22485: TolC family protein [K07796]
* LW136_03865: copper-binding protein [K07810]
* LW136_18405: copper-binding protein [K07810]
* LW136_03850: efflux RND transporter periplasmic adaptor subunit [K07798]
* LW136_11770: efflux RND transporter periplasmic adaptor subunit [K07798]
* LW136_22480: efflux RND transporter periplasmic adaptor subunit [K07798]
* LW136_03855: efflux RND transporter permease subunit [K07787]
* LW136_11775: efflux RND transporter permease subunit [K07787]
* LW136_22475: efflux RND transporter permease subunit [K07787]
* LW136_15225: two-component sensor histidine kinase [K07645; EC 2.7.13.3]
* LW136_18150: ATP-binding protein [K07645; EC 2.7.13.3]
* LW136_15220: response regulator [K07666]
* LW136_18145: response regulator transcription factor [K07666]
* LW136_10490: flagellin [K02406]
* fliA (LW136_14475): RNA polymerase sigma factor FliA [K02405]
* motA (LW136_02395): flagellar motor stator protein MotA [K02556]
* LW136_14205: MotA/TolQ/ExbB proton channel family protein [K02556]
* LW136_14450: flagellar motor protein [K02556]
* LW136_01090: sensor histidine kinase N-terminal domain-containing protein [K07649; EC 2.7.13.3]
* LW136_01095: response regulator [K07774]
* LW136_01115: tripartite tricarboxylate transporter permease [K07793]
* LW136_01900: tripartite tricarboxylate transporter permease [K07793]
* LW136_01110: tripartite tricarboxylate transporter TctB family protein [K07794]
* LW136_01905: tripartite tricarboxylate transporter TctB family protein [K07794]
* LW136_01105: tripartite tricarboxylate transporter substrate binding protein [K07795]
* LW136_01910: tripartite tricarboxylate transporter substrate binding protein [K07795]
* LW136_22380: COX15/CtaA family protein [K02259; EC 1.17.99.9]
* dnaA (LW136_00005): chromosomal replication initiator protein DnaA [K02313]
* LW136_11530: response regulator transcription factor [K19610]
* dcuS (LW136_20460): DcuS/MalK family sensor histidine kinase [K11614; EC 2.7.13.3]
* LW136_20455: response regulator [K11615]
* LW136_20465: 2-hydroxycarboxylate transporter family protein [K11616]
* LW136_19630: sensor histidine kinase [K08082; EC 2.7.13.3]
* LW136_19625: LytTR family DNA-binding domain-containing protein [K08083]
* LW136_18215: type IV pili methyl-accepting chemotaxis transducer N-terminal domain-containing protein [K07673; EC 2.7.13.3]
* narL (LW136_18220): two-component system response regulator NarL [K07684]
* LW136_18195: nitrate reductase subunit alpha [K00370; EC 1.7.5.1, 1.7.99.-]
* narH (LW136_18190): nitrate reductase subunit beta [K00371; EC 1.7.5.1, 1.7.99.-]
* narI (LW136_18180): respiratory nitrate reductase subunit gamma [K00374; EC 1.7.5.1, 1.7.99.-]
* narJ (LW136_18185): nitrate reductase molybdenum cofactor assembly chaperone [K00373]
* LW136_12730: histidine kinase [K07675; EC 2.7.13.3]
* LW136_09335: response regulator [K07678; EC 2.7.13.3]
* uvrY (LW136_11785): UvrY/SirA/GacA family response regulator transcription factor [K07689]
* csrA (LW136_07795): carbon storage regulator CsrA [K03563]
* LW136_08590: [protein-PII] uridylyltransferase [K00990; EC 2.7.7.59]
* glnL (LW136_20505): nitrogen regulation protein NR(II) [K07708; EC 2.7.13.3]
* ntrC (LW136_20510): nitrogen regulation protein NR(I) [K07712]
* glnT (LW136_11170): type III glutamate--ammonia ligase [K01915; EC 6.3.1.2]
* glnT (LW136_17830): type III glutamate--ammonia ligase [K01915; EC 6.3.1.2]
* glnA (LW136_20490): glutamate--ammonia ligase [K01915; EC 6.3.1.2]
* LW136_22125: glutamine synthetase family protein [K01915; EC 6.3.1.2]
* LW136_22135: glutamine synthetase family protein [K01915; EC 6.3.1.2]
* LW136_04785: sigma-54 dependent transcriptional regulator [K07713]
* LW136_18365: short-chain fatty acid transporter [K02106]
* LW136_05175: acetyl-CoA C-acetyltransferase [K00626; EC 2.3.1.9]
* LW136_10765: acetyl-CoA C-acyltransferase [K00626; EC 2.3.1.9]
* LW136_21540: ATP-binding protein [K10125; EC 2.7.13.3]
* LW136_22020: ATP-binding protein [K10125; EC 2.7.13.3]
* LW136_21545: sigma-54 dependent transcriptional regulator [K10126]
* LW136_22025: sigma-54 dependent transcriptional regulator [K10126]
* LW136_03085: ATP-binding protein [K02668; EC 2.7.13.3]
* LW136_03080: sigma-54 dependent transcriptional regulator [K02667]
* LW136_17125: RNA polymerase factor sigma-54 [K03092]
* LW136_17015: pilin [K02650]
* LW136_01020: ATP-binding protein [K11383; EC 2.7.13.3]
* algB (LW136_01025): sigma-54-dependent response regulator transcription factor AlgB [K11384]
* LW136_02010: protein-glutamate O-methyltransferase CheR [K00575; EC 2.1.1.80]
* cheR (LW136_07970): protein-glutamate O-methyltransferase CheR [K00575; EC 2.1.1.80]
* LW136_01800: methyl-accepting chemotaxis protein [K03406]
* LW136_03065: methyl-accepting chemotaxis protein [K03406]
* LW136_03190: methyl-accepting chemotaxis protein [K03406]
* LW136_03235: methyl-accepting chemotaxis protein [K03406]
* LW136_03745: methyl-accepting chemotaxis protein [K03406]
* LW136_05525: methyl-accepting chemotaxis protein [K03406]
* LW136_06465: methyl-accepting chemotaxis protein [K03406]
* LW136_06470: methyl-accepting chemotaxis protein [K03406]
* LW136_06635: methyl-accepting chemotaxis protein [K03406]
* LW136_09065: methyl-accepting chemotaxis protein [K03406]
* LW136_09635: methyl-accepting chemotaxis protein [K03406]
* LW136_10625: methyl-accepting chemotaxis protein [K03406]
* LW136_10945: methyl-accepting chemotaxis protein [K03406]
* LW136_10990: methyl-accepting chemotaxis protein [K03406]
* LW136_11920: methyl-accepting chemotaxis protein [K03406]
* LW136_12415: methyl-accepting chemotaxis protein [K03406]
* LW136_12705: PAS domain-containing methyl-accepting chemotaxis protein [K03406]
* LW136_12745: methyl-accepting chemotaxis protein [K03406]
* LW136_16720: methyl-accepting chemotaxis protein [K03406]
* LW136_18310: methyl-accepting chemotaxis protein [K03406]
* LW136_19865: methyl-accepting chemotaxis protein [K03406]
* LW136_20470: methyl-accepting chemotaxis protein [K03406]
* LW136_20770: methyl-accepting chemotaxis protein [K03406]
* LW136_01060: PAS domain-containing methyl-accepting chemotaxis protein [K03776]
* LW136_01070: methyl-accepting chemotaxis protein [K03776]
* LW136_10415: methyl-accepting chemotaxis protein [K03776]
* LW136_16550: methyl-accepting chemotaxis protein [K03776]
* LW136_14430: chemotaxis protein CheW [K03408]
* LW136_14435: chemotaxis protein CheW [K03408]
* LW136_14460: chemotaxis protein CheA [K03407; EC 2.7.13.3]
* LW136_14470: chemotaxis response regulator CheY [K03413]
* LW136_02015: chemotaxis protein CheB [K03412; EC 3.1.1.61, 3.5.1.44]
* LW136_14455: chemotaxis response regulator protein-glutamate methylesterase [K03412; EC 3.1.1.61, 3.5.1.44]
* LW136_07965: chemotaxis protein CheV [K03415]
* LW136_13945: chemotaxis protein CheV [K03415]
* LW136_01540: protein-glutamate O-methyltransferase CheR [K02661]
* LW136_01535: methyl-accepting chemotaxis protein [K02660]
* LW136_01530: chemotaxis protein CheW [K02659]
* LW136_01545: Hpt domain-containing protein [K06596]
* pilG (LW136_01520): twitching motility response regulator PilG [K02657]
* pilH (LW136_01525): twitching motility response regulator PilH [K02658]
* LW136_01550: chemotaxis protein CheB [K06597]
* LW136_01555: chemotaxis protein CheW [K06598]
* LW136_22440: ATP-binding protein [K11354; EC 2.7.13.3]
* LW136_01855: TRAP transporter substrate-binding protein [K11688]
* LW136_03525: TRAP transporter substrate-binding protein [K11688]
* LW136_03530: TRAP transporter substrate-binding protein [K11688]
* LW136_05160: TRAP transporter substrate-binding protein [K11688]
* LW136_09795: TRAP transporter substrate-binding protein [K11688]
* LW136_09825: TRAP transporter substrate-binding protein [K11688]
* LW136_12225: TRAP transporter substrate-binding protein [K11688]
* LW136_12350: TRAP transporter substrate-binding protein [K11688]
* LW136_20895: TRAP transporter substrate-binding protein [K11688]
* LW136_21445: TRAP transporter substrate-binding protein [K11688]
* dctP (LW136_22030): C4-dicarboxylate TRAP substrate-binding protein DctP [K11688]
* LW136_01850: TRAP transporter small permease [K11689]
* LW136_05155: TRAP transporter small permease subunit [K11689]
* LW136_12360: gluconokinase, GntK/IdnK-type [K11689]
* LW136_20900: TRAP transporter small permease subunit [K11689]
* LW136_22035: TRAP transporter small permease [K11689]
* LW136_05150: TRAP transporter large permease subunit [K11690]
* LW136_12355: TRAP transporter large permease subunit [K11690]
* LW136_20905: TRAP transporter large permease subunit [K11690]
* dctM (LW136_22040): C4-dicarboxylate TRAP transporter large permease protein DctM [K11690]
* LW136_14350: sigma-54 dependent transcriptional regulator [K10941]
* LW136_14345: ATP-binding protein [K10942; EC 2.7.13.3]
* LW136_14340: sigma-54 dependent transcriptional regulator [K10943]
* crp (LW136_18980): cAMP-activated global transcriptional regulator CRP [K10914]
* glsB (LW136_21355): glutaminase [K01425; EC 3.5.1.2]
* LW136_17260: ATP-binding protein [K15011; EC 2.7.13.3]
* LW136_17255: response regulator transcription factor [K15012]
* petA (LW136_16960): ubiquinol-cytochrome c reductase iron-sulfur subunit [K00411; EC 7.1.1.8]
* LW136_16955: cytochrome bc complex cytochrome b subunit [K00412]
* LW136_16950: cytochrome c1 [K00413]
* LW136_01130: cache domain-containing protein [K08738]
* LW136_03665: c-type cytochrome [K08738]
* ccoN (LW136_03605): cytochrome-c oxidase, cbb3-type subunit I [K00404; EC 7.1.1.9]
* ccoN (LW136_10390): cytochrome-c oxidase, cbb3-type subunit I [K00404; EC 7.1.1.9]
* ccoN (LW136_10405): cytochrome-c oxidase, cbb3-type subunit I [K00404; EC 7.1.1.9]
* ccoO (LW136_10385): cytochrome-c oxidase, cbb3-type subunit II [K00405]
* ccoO (LW136_10400): cytochrome-c oxidase, cbb3-type subunit II [K00405]
* LW136_10380: CcoQ/FixQ family Cbb3-type cytochrome c oxidase assembly chaperone [K00407]
* ccoP (LW136_10375): cytochrome-c oxidase, cbb3-type subunit III [K00406]
* ccoP (LW136_10395): cytochrome-c oxidase, cbb3-type subunit III [K00406]
* LW136_10230: cytochrome ubiquinol oxidase subunit I [K00425; EC 7.1.1.7]
* cydB (LW136_07610): cytochrome d ubiquinol oxidase subunit II [K00426; EC 7.1.1.7]
* cydB (LW136_10235): cytochrome d ubiquinol oxidase subunit II [K00426; EC 7.1.1.7]
* cydX (LW136_07615): cytochrome bd-I oxidase subunit CydX [K00424; EC 7.1.1.7]
* LW136_02290: TolC family outer membrane protein [K12340]
* LW136_14005: polysaccharide biosynthesis/export family protein [K01991]
* LW136_13960: low molecular weight phosphotyrosine protein phosphatase [K25307; EC 3.1.3.48]
* LW136_14920: low molecular weight phosphotyrosine protein phosphatase [K25307; EC 3.1.3.48]
* LW136_10030: polysaccharide biosynthesis tyrosine autokinase [K16692; EC 2.7.10.3]
* LW136_13965: polysaccharide biosynthesis tyrosine autokinase [K16692; EC 2.7.10.3]
* LW136_08265: glycoside hydrolase family 5 protein [K01179; EC 3.2.1.4]
* LW136_13970: glycoside hydrolase family 5 protein [K01179; EC 3.2.1.4]
* LW136_22410: sigma-70 family RNA polymerase sigma factor [K23514]
* LW136_22405: FecR domain-containing protein [K07165]
* LW136_11110: PAS-domain containing protein [K20975; EC 2.7.13.3]
* LW136_14545: Hpt domain-containing protein [K20976]
* LW136_14550: fused response regulator/phosphatase [K20977]
* LW136_14555: STAS domain-containing protein [K20978]
* flgM (LW136_07955): flagellar biosynthesis anti-sigma factor FlgM [K02398]
